# Glyoxylate and dicarboxylate metabolism - Culex quinquefasciatus (southern house mosquito)
KEGG pathway cqu00630
Organism: Culex quinquefasciatus (southern house mosquito) (Eukaryotes > Animals > Insects > Diptera)
Derived from the reference map by orthology, which does not show that the pathway is active here.
Class: Metabolism > Carbohydrate metabolism

## Photorespiration (module M00532, partly present)
1) D-Ribulose 1,5-bisphosphate => 2-Phosphoglycolate + 3-Phospho-D-glycerate. Reaction R03140. No gene is listed for this step.
2) 2-Phosphoglycolate => Glycolate. 2-Phosphoglycolate + H2O <=> Glycolate + Orthophosphate (R01334, EC 3.1.3.18). Catalysed by phosphoglycolate phosphatase: CpipJ_CPIJ006772.
3) Glycolate + Oxygen <=> Glyoxylate + Hydrogen peroxide (R00475, EC 1.1.3.15). Catalysed by (S)-2-hydroxy-acid oxidase: CpipJ_CPIJ013711, CpipJ_CPIJ013713, CpipJ_CPIJ013714.
4) Hydrogen peroxide => Oxygen. 2 Hydrogen peroxide <=> Oxygen + 2 H2O (R00009, EC 1.11.1.6). Catalysed by catalase: CpipJ_CPIJ007044.
5) From the product of step 3: Glyoxylate + L-Glutamate => 2-Oxoglutarate + Glycine. Glycine + 2-Oxoglutarate <=> Glyoxylate + L-Glutamate (R00372, EC 2.6.1.44). Catalysed by alanine-glyoxylate transaminase / (R)-3-amino-2-methylpropionate-pyruvate transaminase: CpipJ_CPIJ005222, CpipJ_CPIJ013562; alanine-glyoxylate transaminase / serine-glyoxylate transaminase / serine-pyruvate transaminase: CpipJ_CPIJ002835, CpipJ_CPIJ012673.
  Alternative to step 5: Glyoxylate => Glycine. L-Alanine + Glyoxylate <=> Pyruvate + Glycine (R00369, EC 2.6.1.44). Catalysed by alanine-glyoxylate transaminase / (R)-3-amino-2-methylpropionate-pyruvate transaminase: CpipJ_CPIJ005222, CpipJ_CPIJ013562; alanine-glyoxylate transaminase / serine-glyoxylate transaminase / serine-pyruvate transaminase: CpipJ_CPIJ002835, CpipJ_CPIJ012673.
6) Glycine => L-Serine. 5,10-Methylenetetrahydrofolate + Glycine + H2O <=> Tetrahydrofolate + L-Serine (R00945, EC 2.1.2.1). Catalysed by glycine hydroxymethyltransferase: CpipJ_CPIJ012332.
7) L-Serine + Glyoxylate <=> Hydroxypyruvate + Glycine (R00588, EC 2.6.1.45). Catalysed by alanine-glyoxylate transaminase / serine-glyoxylate transaminase / serine-pyruvate transaminase: CpipJ_CPIJ002835, CpipJ_CPIJ012673.
8) Hydroxypyruvate => D-Glycerate. D-Glycerate + NAD+ <=> Hydroxypyruvate + NADH + H+ (R01388, EC 1.1.1.81). Catalysed by glyoxylate/hydroxypyruvate reductase: CpipJ_CPIJ001195, CpipJ_CPIJ015671. Alternatively: D-Glycerate + NADP+ <=> Hydroxypyruvate + NADPH + H+ (R01392, EC 1.1.1.79, 1.1.1.81). Catalysed by glyoxylate/hydroxypyruvate reductase: CpipJ_CPIJ001195, CpipJ_CPIJ015671.
9) D-Glycerate => 3-Phospho-D-glycerate. Reaction R01514. No gene is listed for this step.
10) From the product of step 7: Glycine => Ammonia. Glycine + Tetrahydrofolate + NAD+ <=> 5,10-Methylenetetrahydrofolate + Ammonia + CO2 + NADH + H+ (R01221, EC 1.4.1.27). Catalysed by glycine cleavage system P protein (glycine dehydrogenase): CpipJ_CPIJ003287; dihydrolipoyl dehydrogenase: CpipJ_CPIJ013983, CpipJ_CPIJ019726; glycine cleavage system T protein (aminomethyltransferase): CpipJ_CPIJ014981; glycine cleavage system H protein: CpipJ_CPIJ016638.

## Glyoxylate cycle (module M00012, partly present)
1) Acetyl-CoA + Oxaloacetate <=> Citrate. Citrate + CoA <=> Acetyl-CoA + H2O + Oxaloacetate (R00351, EC 2.3.3.1). Catalysed by citrate synthase: CpipJ_CPIJ010291, CpipJ_CPIJ019861.
2) Citrate <=> cis-Aconitate. Citrate <=> cis-Aconitate + H2O (R01325, EC 4.2.1.3). Catalysed by aconitate hydratase: CpipJ_CPIJ002118.
3) cis-Aconitate <=> Isocitrate. Isocitrate <=> cis-Aconitate + H2O (R01900, EC 4.2.1.3). Catalysed by aconitate hydratase: CpipJ_CPIJ002118.
4) Isocitrate => Glyoxylate. Reaction R00479. No gene is listed for this step.
5) Acetyl-CoA + Glyoxylate <=> (S)-Malate. (S)-Malate + CoA <=> Acetyl-CoA + H2O + Glyoxylate (R00472, EC 2.3.3.9). Catalysed by malate synthase: CpipJ_CPIJ000005.
6) (S)-Malate <=> Oxaloacetate. (S)-Malate + NAD+ <=> Oxaloacetate + NADH + H+ (R00342, EC 1.1.1.37). Catalysed by malate dehydrogenase: CpipJ_CPIJ002460; malate dehydrogenase: CpipJ_CPIJ003657, CpipJ_CPIJ008366, CpipJ_CPIJ013869.

## Further reactions
  Acetyl-CoA => Acetoacetyl-CoA. 2 Acetyl-CoA <=> CoA + Acetoacetyl-CoA (R00238, EC 2.3.1.9). Catalysed by acetyl-CoA C-acetyltransferase: CpipJ_CPIJ015227, CpipJ_CPIJ015618, CpipJ_CPIJ019232.
  Glycolate <=> Glyoxylate. Glycolate + NADP+ <=> Glyoxylate + NADPH + H+ (R00465, EC 1.1.1.79). Catalysed by glyoxylate/hydroxypyruvate reductase: CpipJ_CPIJ001195, CpipJ_CPIJ015671.
  L-Glutamate => L-Glutamine. ATP + L-Glutamate + Ammonia <=> ADP + Orthophosphate + L-Glutamine (R00253, EC 6.3.1.2). Catalysed by glutamine synthetase: CpipJ_CPIJ003744, CpipJ_CPIJ010973.
  Hydroxypyruvate <=> 2-Hydroxy-3-oxopropanoate (R01394, EC 5.3.1.22). Catalysed by hydroxypyruvate isomerase: CpipJ_CPIJ007381.
  D-Glycerate => 2-Phospho-D-glycerate. D-Glycerate + ATP <=> 2-Phospho-D-glycerate + ADP (R08572, EC 2.7.1.165). Catalysed by glycerate 2-kinase: CpipJ_CPIJ004803.
  Acetate => Acetyl-CoA. ATP + Acetate + CoA <=> AMP + Diphosphate + Acetyl-CoA (R00235, EC 6.2.1.1). Catalysed by acetyl-CoA synthetase: CpipJ_CPIJ016639.
  N-Formylderivatives => Formate. L-Formylkynurenine + H2O <=> Formate + L-Kynurenine (R01959, EC 3.5.1.9). Catalysed by arylformamidase: CpipJ_CPIJ001121.

## Compounds on the reference map, across all species
Oxygen; CO2; Ammonia; Pyruvate; Acetyl-CoA; L-Glutamate; 2-Oxoglutarate; Hydrogen peroxide; Acetate; Oxaloacetate; Glycine; Succinate; Glyoxylate; L-Aspartate; Formate; L-Glutamine; L-Serine; Succinyl-CoA; Propanoyl-CoA; Glycerone phosphate; Butanoyl-CoA; (S)-Malate; Citrate; Glycolate; Hydroxypyruvate; 3-Phospho-D-glycerate; Oxalate; D-Glycerate; Glycolaldehyde; Isocitrate; Oxalyl-CoA; Acetoacetyl-CoA; cis-Aconitate; meso-Tartaric acid; 2-Phospho-D-glycerate; (S)-Methylmalonyl-CoA; Formyl-CoA; Crotonoyl-CoA; Pentanoyl-CoA; (R,R)-Tartaric acid; Dihydroxyfumarate; 2-Phosphoglycolate; 4-Hydroxy-2-oxoglutarate; 2-Hydroxy-3-oxopropanoate; D-Ribulose 1,5-bisphosphate; (R)-Methylmalonyl-CoA; Ethylene glycol; Mesaconate; 3-Ethylmalate; 3-Oxalomalate; 3-Propylmalate; Formyl phosphate; 2-Hydroxy-3-oxoadipate; 2-Hydroxy-3-oxosuccinate; trans-2,3-Epoxysuccinate; (R)-3-Hydroxybutanoyl-CoA; L-threo-3-Methylaspartate; L-Malyl-CoA; Iminoaspartate; L-erythro-3-Methylmalyl-CoA; 2-Methylfumaryl-CoA; N-Formylderivatives; (2S)-Ethylmalonyl-CoA; (2S)-Methylsuccinyl-CoA; D-erythro-3-Hydroxyaspartate; (2R)-Ethylmalonyl-CoA; D-Ribulose 1-phosphate

## Modules complete in this genome
  Glycine cleavage system (M00621)

## Related pathways
  Glycolysis / Gluconeogenesis; Citrate cycle (TCA cycle); Pentose phosphate pathway; Ascorbate and aldarate metabolism; Fatty acid degradation; Purine metabolism; Alanine, aspartate and glutamate metabolism; Glycine, serine and threonine metabolism; Cysteine and methionine metabolism; Pyruvate metabolism; Vitamin B6 metabolism; Nitrogen metabolism
